Cell wall organisation > cell wall proteins > hydroxyproline-rich glycoprotein activities > extensin activities > extensin glycosylation > extensin serine O-alpha-galactosyltransferase
Physcomitrium patens, MapMan bin assignment (PLAZA 5.0)

Identifier: 21.4.1.3.3.1
Parent bin: Cell wall organisation > cell wall proteins > hydroxyproline-rich glycoprotein activities > extensin activities > extensin glycosylation

Genes assigned to this bin (2):
- LOC112279404 (peptidyl serine alpha-galactosyltransferase)
- LOC112287882 (peptidyl serine alpha-galactosyltransferase)
